Alpha-ribazole biosynthesis in Azonexus hydrophilus

Class: Nucleoside biosynthesis. Proteins placed by automatic annotation (unreviewed entries).

Sub-pathway: alpha-ribazole from 5,6-dimethylbenzimidazole
Step 1 of 2: nicotinate-nucleotide--dimethylbenzimidazole phosphoribosyltransferase (EC 2.4.2.21). Genes: cobT (BJN45_01165, A0A1R1ICH7)
  5,6-dimethylbenzimidazole + nicotinate beta-D-ribonucleotide = alpha-ribazole 5'-phosphate + nicotinate + H(+) [RHEA:11196]
